Organism: Sapientia aquatica. Proteins placed by automatic annotation (unreviewed entries).

Member: UDP-N-acetylglucosamine diphosphorylase (EC 2.7.7.23); glucosamine-1-phosphate N-acetyltransferase (EC 2.3.1.157). Genes: glmU (E2I14_10180, A0A4V3AUS4)
  N-acetyl-alpha-D-glucosamine 1-phosphate + UTP + H(+) = UDP-N-acetyl-alpha-D-glucosamine + diphosphate [RHEA:13509]
  alpha-D-glucosamine 1-phosphate + acetyl-CoA = N-acetyl-alpha-D-glucosamine 1-phosphate + CoA + H(+) [RHEA:13725]
Member: UDP-3-O-(3-hydroxymyristoyl)glucosamine N-acyltransferase (EC 2.3.1.191). Genes: lpxD (E2I14_11145, A0A4R5W345)
  a UDP-3-O-[(3R)-3-hydroxyacyl]-alpha-D-glucosamine + a (3R)-hydroxyacyl-[ACP] = a UDP-2-N,3-O-bis[(3R)-3-hydroxyacyl]-alpha-D-glucosamine + holo-[ACP] + H(+) [RHEA:53836]
Member: lipid-A-disaccharide synthase (EC 2.4.1.182). Genes: lpxB (E2I14_11160, A0A4R5W1J9)
  a lipid X + a UDP-2-N,3-O-bis[(3R)-3-hydroxyacyl]-alpha-D-glucosamine = a lipid A disaccharide + UDP + H(+) [RHEA:67828]

Pathway: LPS lipid A biosynthesis (bacterial outer membrane biogenesis) in Sapientia aquatica.
